Organism: Filimonas lacunae NBRC 104114, genome GCF_002355595.1 (Bacteroidota); 10 of 11 orthologous groups of one pathway present.

- IlvA, Threonine deaminase (COG1171; EC 4.3.1.19): FLA_RS22055 (WP_076382556.1, 418 aa)
  L-threonine = 2-oxobutanoate + NH4(+)
- IlvB, Acetolactate synthase large subunit (COG0028; EC 2.2.1.6): FLA_RS22040 (WP_076382553.1, 581 aa)
  2 pyruvate + H(+) = (2S)-2-acetolactate + CO2
- IlvH, Acetolactate synthase small subunit (COG0440; EC 2.2.1.6): FLA_RS22045 (WP_076382554.1, 196 aa)
  2 pyruvate + H(+) = (2S)-2-acetolactate + CO2
- IlvC, Ketol-acid reductoisomerase (COG0059; EC 1.1.1.86): FLA_RS22050 (WP_076382555.1, 350 aa)
  (1) (2R)-2,3-dihydroxy-3-methylbutanoate + NADP(+) = (2S)-2-acetolactate + NADPH + H(+). (2) (2R,3R)-2,3-dihydroxy-3-methylpentanoate + NADP(+) = (S)-2-ethyl-2-hydroxy-3-oxobutanoate + NADPH + H(+)
- IlvD, Dihydroxyacid dehydratase (COG0129; EC 4.2.1.9): FLA_RS13555 (WP_076382688.1, 572 aa), FLA_RS22035 (WP_076382552.1, 567 aa)
  (2R)-2,3-dihydroxy-3-methylbutanoate = 3-methyl-2-oxobutanoate + H2O
- LeuA, Isopropylmalate synthase (COG0119; EC 2.3.3.13): FLA_RS20465 (WP_076382096.1, 284 aa), FLA_RS22005 (WP_076382546.1, 389 aa)
  3-methyl-2-oxobutanoate + acetyl-CoA + H2O = (2S)-2-isopropylmalate + CoA + H(+)
- LeuC, 3-isopropylmalate dehydratase large subunit (COG0065; EC 4.2.1.33): FLA_RS22010 (WP_076382547.1, 465 aa)
  (2R,3S)-3-isopropylmalate = (2S)-2-isopropylmalate
- LeuD, 3-isopropylmalate dehydratase small subunit (COG0066; EC 4.2.1.33): FLA_RS22020 (WP_076382549.1, 198 aa)
  (2R,3S)-3-isopropylmalate = (2S)-2-isopropylmalate
- IlvE, Branched-chain amino acid aminotransferase (COG0115; EC 2.6.1.42): FLA_RS00540 (WP_076379488.1, 282 aa), FLA_RS00585 (WP_076379480.1, 354 aa)
  L-leucine + 2-oxoglutarate = 4-methyl-2-oxopentanoate + L-glutamate
- AspB, Alanine aminotransferase (COG0436; EC 2.6.1.2): FLA_RS17745 (WP_076381339.1, 396 aa), FLA_RS21790 (WP_076382506.1, 390 aa), FLA_RS23020 (WP_231940316.1, 388 aa), FLA_RS26120 (WP_076375877.1, 419 aa), FLA_RS27440 (WP_231940340.1, 384 aa)
  L-alanine + 2-oxoglutarate = pyruvate + L-glutamate
Not found in this genome: TyrB (COG1448)

Pathway or system: Isoleucine, leucine, valine biosynthesis.
